Organism: Salinisphaera orenii subsp. orenii MK-B5. Proteins placed by automatic annotation (unreviewed entries).

Sub-pathway: phosphatidylethanolamine from CDP-diacylglycerol
Step 2 of 2: phosphatidylserine decarboxylase (EC 4.1.1.65). Genes: psd (SAOR_08520, A0A423PPB4)
  a 1,2-diacyl-sn-glycero-3-phospho-L-serine + H(+) = a 1,2-diacyl-sn-glycero-3-phosphoethanolamine + CO2 [RHEA:20828]

Pathway: phosphatidylethanolamine biosynthesis (phospholipid metabolism) in Salinisphaera orenii subsp. orenii MK-B5.
